Mannose degradation

Organism: Olea europaea
Source: Plant Reactome R-OEU-1119595; GO: mannose catabolic process (GO:0019309)

Inferred computationally, by protein orthology, from the curated rice pathway; names of forms and residue numbers follow that pathway's proteins.

Part of: Carbohydrate metabolism

Steps in order:

Reaction 1: Mannokinase
Man + ATP -> Man6P + ADP
Compartment: cytosol
Catalyst: Homologues of hexokinase 3 (LOC_OS01G71320), mannokinase activity (EC 2.7.1.7)
Where:
  Man = D-mannopyranose
  Man6P = D-mannopyranose 6-phosphate(2-)
  Homologues of hexokinase 3 (LOC_OS01G71320) = any of OE9A108004, OE9A083914
Followed by: step 2
Leads on, in another pathway, to: Conversion of M6P to M1P (in GDP-mannose metabolism); Conversion of F6P to M6P (in GDP-mannose metabolism)

Reaction 2: mannose-6-phosphate->fructose-6-phosphate
Man6P -> Fru(6)P
Compartment: cytosol
Where:
  Fru(6)P = beta-D-fructofuranose 6-phosphate(2-)
Follows, from another pathway: Conversion of G6P to F6P (in Ascorbate biosynthesis)

Members (2): OE9A083914, OE9A108004